Carbohydrate-active enzymes of one genome, by CAZy family (locus or protein name [GenBank protein]).
Glycoside Hydrolases (GH) in 9 proteins; GlycosylTransferases (GT) in 17 proteins; Carbohydrate Esterases (CE) in 1 proteins; Carbohydrate-Binding Modules (CBM) in 4 proteins

GH1
  JCQ37_08425 (LacG) [QQE95969.1]
GH13
  JCQ37_05450 [QQE95447.1]
GH25
  JCQ37_00540 [QQE96474.1]
GH32
  JCQ37_07700 [QQE95840.1]
GH73
  JCQ37_08915 [QQE96063.1]
  JCQ37_06680 [QQE95686.1]
  JCQ37_03375 [QQE96976.1]
GHnc
  JCQ37_07970 [QQE95888.1]
  JCQ37_10065 [QQE96274.1]
GT2
  JCQ37_02080 [QQE96747.1]
  JCQ37_09225 [QQE96123.1]
  JCQ37_01790 [QQE96689.1]
GT4
  JCQ37_09205 [QQE96119.1]
  JCQ37_09665 [QQE96199.1]
  JCQ37_05250 (BshA) [QQE95409.1]
  JCQ37_01410 [QQE96618.1]
  JCQ37_00790 [QQE96520.1]
GT26
  JCQ37_01770 [QQE96685.1]
GT28
  JCQ37_05075 [QQE97308.1]
  JCQ37_03220 [QQE96951.1]
GT51
  JCQ37_05210 [QQE95401.1]
  JCQ37_06505 [QQE95651.1]
  JCQ37_07225 (SgtB) [QQE95750.1]
GT119
  JCQ37_03685 [QQE97037.1]
  JCQ37_07915 [QQE95878.1]
GTnc
  JCQ37_10400 [QQE96339.1]
CE9
  JCQ37_02065 (NagA) [QQE96744.1]
CBM50
  JCQ37_05350 (EbpS) [QQE97361.1]
  JCQ37_02360 [QQE96798.1]
CBM50+CBM50
  JCQ37_01875 [QQE96706.1]
CBM50+CBM50+CBM50
  JCQ37_00785 (AaE) [QQE96519.1]

This is Staphylococcus epidermidis SE48.